# Folate transport and metabolism - Methanimicrococcus hongohii
KEGG pathway mehf04981
Organism: Methanimicrococcus hongohii (Prokaryotes > Archaea > Methanobacteriota > Methanimicrococcus)
Genes are placed on KEGG's reference pathway by orthology. The organism may not use every step.
Only part of this genome's gene assignments is listed here.
Class: Organismal Systems > Digestive system

Genes
  thyA (MmiHf6_04860): Thymidylate synthase [K00560; EC 2.1.1.45]
  glyA (MmiHf6_18140): Serine hydroxymethyltransferase [K00600; EC 2.1.2.1]
  ygfA (MmiHf6_02300): 5-formyltetrahydrofolate cyclo-ligase [K01934; EC 6.3.3.2]
